# Carbon fixation in photosynthetic organisms - Lentzea xerophila
KEGG pathway lxr00710
Organism: Lentzea xerophila (Prokaryotes > Bacteria > Actinomycetota > Lentzea)
Projected from a reference pathway through KEGG orthologs, so not all of it need apply to this organism.
Only part of this genome's gene assignments is listed here.
Class: Metabolism > Energy metabolism

Reductive pentose phosphate cycle (Calvin cycle) (module M00165, partly present):
1. CO2 + D-Ribulose 1,5-bisphosphate => 3-Phospho-D-glycerate. Reaction R00024.
2. 3-Phospho-D-glycerate => 3-Phospho-D-glyceroyl phosphate. Reaction R01512.
3. 3-Phospho-D-glyceroyl phosphate => D-Glyceraldehyde 3-phosphate. D-Glyceraldehyde 3-phosphate + Orthophosphate + NAD+ <=> 3-Phospho-D-glyceroyl phosphate + NADH + H+ (R01061, EC 1.2.1.12). Catalysed by glyceraldehyde 3-phosphate dehydrogenase (phosphorylating): gap (ACRSBM_09755).
4. D-Glyceraldehyde 3-phosphate <=> Glycerone phosphate (R01015, EC 5.3.1.1). Catalysed by triosephosphate isomerase (TIM): tpiA (ACRSBM_09765).
5. D-Glyceraldehyde 3-phosphate + Glycerone phosphate => D-Fructose 1,6-bisphosphate. D-Fructose 1,6-bisphosphate <=> Glycerone phosphate + D-Glyceraldehyde 3-phosphate (R01068, EC 4.1.2.13). Catalysed by fructose-bisphosphate aldolase, class II: fbaA (ACRSBM_41430).
6. D-Fructose 1,6-bisphosphate => D-Fructose 6-phosphate. D-Fructose 1,6-bisphosphate + H2O <=> D-Fructose 6-phosphate + Orthophosphate (R00762, EC 3.1.3.11). Catalysed by fructose-1,6-bisphosphatase II: glpX (ACRSBM_36120).
7. D-Fructose 6-phosphate + D-Glyceraldehyde 3-phosphate => D-Erythrose 4-phosphate + D-Xylulose 5-phosphate. Reaction R01067.
8. D-Erythrose 4-phosphate + Glycerone phosphate => Sedoheptulose 1,7-bisphosphate. Sedoheptulose 1,7-bisphosphate <=> Glycerone phosphate + D-Erythrose 4-phosphate (R01829, EC 4.1.2.13). Catalysed by fructose-bisphosphate aldolase, class II: fbaA.
9. From the product of step 7: D-Erythrose 4-phosphate + D-Fructose 6-phosphate => Sedoheptulose 7-phosphate + D-Glyceraldehyde 3-phosphate. Sedoheptulose 7-phosphate + D-Glyceraldehyde 3-phosphate <=> D-Erythrose 4-phosphate + D-Fructose 6-phosphate (R08575, EC 2.2.1.2). Catalysed by transaldolase: tal (ACRSBM_09865).
10. From the product of step 8: Sedoheptulose 1,7-bisphosphate => Sedoheptulose 7-phosphate. Reaction R01845.
11. Sedoheptulose 7-phosphate + D-Glyceraldehyde 3-phosphate => D-Ribose 5-phosphate + D-Xylulose 5-phosphate. Reaction R01641.
12. D-Ribose 5-phosphate => D-Ribulose 5-phosphate. Reaction R01056.
13. From the product of step 11: D-Xylulose 5-phosphate => D-Ribulose 5-phosphate. D-Ribulose 5-phosphate <=> D-Xylulose 5-phosphate (R01529, EC 5.1.3.1). Catalysed by ribulose-phosphate 3-epimerase: rpe (ACRSBM_11155).
14. D-Ribulose 5-phosphate => D-Ribulose 1,5-bisphosphate. Reaction R01523.

Further reactions:
* Pyruvate => Phosphoenolpyruvate. ATP + Pyruvate + Orthophosphate <=> AMP + Phosphoenolpyruvate + Diphosphate (R00206, EC 2.7.9.1). Catalysed by pyruvate, orthophosphate dikinase: ACRSBM_18845.
